Target: Helt
Organism: Rattus norvegicus (translated from human by orthology)
Evidence: text mining, prediction, high-throughput screens or automatic expansion of pathway diagrams; not curated as such by hand
Identifier: D4ADJ5

Text-mined or predicted regulation:
- Dach2 induces transcription of Helt [ExTRI; PMID 17075071]
- Helt induces transcription of Helt [ExTRI; PMID 17075071]
- Transcription factors without a cited paper, each regulates transcription of Helt: A0A8I5ZMQ8, Egr1, Ets1, Hnf4a, Mitf [PAZAR, DoRothEA confidence D]; Suz12 [ENCODE-proximal]